Organism: Davidia involucrata
Source: MapMan bin assignment (PLAZA 5.0)

MICOS complex (7):
Dinv24604 Dinv40591 Dinv04895 Dinv41758 Dinv16320 Dinv32118 Dinv21950

MapMan bin: Lipid metabolism > glycerolipid biosynthesis > phosphatidylethanolamine > mitochondrial phosphatidylserine decarboxylation pathway > membrane juxtaposition-dependent route
Identifier: 5.2.4.3.2
Parent bin: Lipid metabolism > glycerolipid biosynthesis > phosphatidylethanolamine > mitochondrial phosphatidylserine decarboxylation pathway
Child terms with annotated genes: Lipid metabolism > glycerolipid biosynthesis > phosphatidylethanolamine > mitochondrial phosphatidylserine decarboxylation pathway > membrane juxtaposition-dependent route > MICOS complex (7)
